EMBL GEMs Demetria terragena DSM 11295, a genome-scale metabolic model of Demetria terragena DSM 11295: subsystems with one or two reactions
The model file names no subsystems; reactions are grouped by the subsystem or pathway that their identifiers have in BiGG, VMH, KEGG or MetaCyc, so a group may be only a fragment of its pathway.

Aromatic Compounds Degradation, B Ketoadipate pathway
- Succinyl-CoA + 3-Oxoadipate → 3-Oxoadipyl-CoA + Succinate in the cytosol. 3-oxoadipate CoA-transferase (EC 2.8.3.6), encoded by WP_018157196.1 and WP_018157303.1.
- 3-Dehydroshikimate → H2O + 3,4-Dihydroxybenzoate in the cytosol. Dehydroshikimate dehydratase (EC 4.2.1.118), encoded by WP_018157653.1.

Benzoate degradation
- CoA + 3-Oxoadipyl-CoA → Acetyl-CoA + Succinyl-CoA in the cytosol. 3-oxoadipyl-CoA thiolase (EC 2.3.1.174), encoded by WP_018157195.1 or WP_018158259.1.

Urea cycle and metabolism of amino groups
- 4-Aminobutanal + H2O + NADP+ → 4-Aminobutanoate + 2 H+ + NADPH in the cytosol. 4-Aminobutyraldehyde:NAD+ oxidoreductase (EC 1.2.1.3), encoded by WP_018154972.1.

Aminosugars metabolism
- N-Acetyl-D-glucosamine 6-phosphate ⇌ N-Acetyl-D-glucosamine 1-phosphate in the cytosol. Phosphoacetylglucosamine mutase (EC 5.4.2.3), encoded by WP_018156855.1.

Nucleotides
- DAMP + DATP ⇌ 2 DADP in the cytosol. Adenylate kinase (d form), encoded by WP_018156881.1.
- ATP + H+ + Sulfate → Adenosine 5'-phosphosulfate + Diphosphate in the cytosol. Sulfate adenylyltransferase (EC 2.7.7.4), encoded by WP_018157753.1 and WP_018157754.1.

Purine synthesis
- Adenosine + GTP → AMP + GDP + H+ in the cytosol. Adenosine kinase, encoded by WP_040385563.1.
- Adenosine + DGTP → AMP + DGDP + H+ in the cytosol. Adenosine kinase, encoded by WP_040385563.1.

IMP Biosynthesis
- 5-amino-1-(5-phospho-D-ribosyl)imidazole + CO2 ⇌ 5-amino-1-(5-phospho-D-ribosyl)imidazole-4-carboxylate + H+ in the cytosol. Phosphoribosylaminoimidazole carboxylase (EC 4.1.1.21), encoded by (WP_018155295.1 and WP_018155296.1) or (WP_018155295.1 and WP_018155343.1).

Ubiquinone Biosynthesis
- 2-Demethylmenaquinone 8 + S-Adenosyl-L-methionine + H+ → S-Adenosyl-L-homocysteine + Menaquinol 8 in the cytosol. S-adenosylmethione:2-demthylmenaquinone methyltransferase (menaquinone 8), encoded by WP_018157015.1.

ATP-driven transport
- ATP [cytosol] + H2O [cytosol] + L-Arginine [extracellular space] → ADP [cytosol] + L-Arginine [cytosol] + H+ [cytosol] + Phosphate [cytosol]. L-arginine transport via ABC system (EC 3.6.3.21), encoded by WP_018155112.1 and WP_018156650.1 and WP_018157418.1.

Glycine, serine and threonine metabolism
- Betaine aldehyde + H2O + NAD+ → Glycine betaine + 2 H+ + NADH in the cytosol. Betaine-aldehyde dehydrogenase (EC 1.2.1.8), encoded by WP_018155107.1 or WP_018156796.1.
- Glycine + H+ + Lipoylprotein → CO2 + S Aminomethyldihydrolipoylprotein in the cytosol. Glycine-cleavage complex (EC 1.4.4.2), encoded by WP_018155859.1.

Alternate Carbon and Nitrogen source, Amines and Polyamines Metabolism
- Betaine aldehyde + H2O + NADP+ → Glycine betaine + 2 H+ + NADPH in the cytosol. Betaine-aldehyde dehydrogenase (EC 1.2.1.8), encoded by WP_018155107.1 or WP_018156796.1.
- H2O + Choline sulfate → Choline + H+ + Sulfate in the cytosol. CHOLINE-SULFATASE-RXN (EC 3.1.6.6), encoded by WP_018156803.1.

Butanoate metabolism
- NAD+ + R R 2 3 Butanediol ⇌ H+ + NADH + R Acetoin in the cytosol. R R  butanediol dehydrogenase (EC 1.1.1.4), encoded by WP_018157985.1.
- CO2 + H2O ⇌ H+ + Bicarbonate in the cytosol. HCO3 equilibration reaction (EC 4.2.1.1), encoded by WP_018156851.1 (can also be spontaneous).

Other Amino Acid Metabolism
- Choline + NAD+ → Betaine aldehyde + H+ + NADH in the cytosol. Choline dehydrogenase (EC 1.1.1.1), encoded by WP_018155108.1 or WP_018155559.1 or WP_018156779.1.

cyanophycin metabolism
- 2 H2O + Cyanophycin (multi-Larginyl-poli [L--aspartic acid]) polimer (n+2) → L-Arginine + L-Aspartate + Cyanophycin (multi-Larginyl-poli [L--aspartic acid]) polimer (n) in the cytosol. Cyanophycinase, encoded by WP_018155978.1.
- L-Arginine + L-Aspartate + 2 ATP + Cyanophycin (multi-Larginyl-poli [L--aspartic acid]) polimer (n) → 2 ADP + 2 H+ + 2 Phosphate + Cyanophycin (multi-Larginyl-poli [L--aspartic acid]) polimer (n+2) in the cytosol. Cyanophycin sinthetase, encoded by WP_018155979.1.

Secondary transporters
- 2-Dehydro-3-deoxy-D-gluconate [extracellular space] + H+ [extracellular space] ⇌ 2-Dehydro-3-deoxy-D-gluconate [cytosol] + H+ [cytosol]. 2-dehydro-3-deoxy-D-gluconate transport via proton symport, reversible, no gene assigned.
- H+ [extracellular space] + D-Sorbitol [extracellular space] → H+ [cytosol] + D-Sorbitol [cytosol]. D sorbitol transport in via proton symport, no gene assigned.

Glycerolipid metabolism
- ATP + Dihydroxyacetone → ADP + Dihydroxyacetone phosphate + H+ in the cytosol. Dihydroxyacetone kinase (EC 2.7.1.29), encoded by WP_018155194.1 or WP_018157983.1.
- D-Glyceraldehyde + H2O + NAD+ → (R)-Glycerate + 2 H+ + NADH in the cytosol. D-Glyceraldehyde dehydrogenase (EC 1.2.1.3), encoded by WP_018154972.1 or WP_018155242.1.

Folate biosynthesis
- Dihydroneopterin → Glycolaldehyde + 2 Amino 4 hydroxy 6 hydroxymethyl 7 8 dihydropteridine in the cytosol. Dihydroneopterin aldolase, encoded by WP_018157158.1.

UTP/CTP de novo Synthesis
- (S)-Dihydroorotate + Menaquinone 6 ⇌ Orotate + Menaquinol 6 in the cytosol. DHORD3 (EC 1.3.3.1), encoded by WP_018155219.1.

Riboflavin metabolism
- GTP + 3 H2O → Formate + 2 H+ + Diphosphate + 2 5 Diamino 6 hydroxy 4 5 phosphoribosylamino pyrimidine in the cytosol. GTP cyclohydrolase II, encoded by WP_018155726.1.
- H+ + H2O + 2 5 Diamino 6 hydroxy 4 5 phosphoribosylamino pyrimidine → 5-Amino-6-(5'-phosphoribosylamino)uracil + Ammonium in the cytosol. Diaminohydroxyphosphoribosylaminopyrimidine deaminase, encoded by WP_018155723.1.

Wood Ljungadhl Pathway
- CO2 + H+ + Ferredoxin (reduced form 4:2) → Formate + Ferredoxin (oxidized form 4:2) in the cytosol. Formate Dehydrogenase(Ferredoxin dependent), encoded by WP_083915500.1.

Respiratory chain
- NADP+ + Reduced ferredoxin ⇌ H+ + NADPH + Oxidized ferredoxin in the cytosol. FRDO (EC 1.18.1.2), encoded by WP_018156990.1 and WP_018156991.1.

One carbon pool by folate
- 5,6,7,8-Tetrahydrofolate + S Aminomethyldihydrolipoylprotein → 5,10-Methylenetetrahydrofolate + Ammonium + Dihydrolipolprotein in the cytosol. Glycine cleavage complex (EC 2.1.2.10), encoded by WP_018156218.1 or WP_018156357.1.

Glyoxylate and dicarboxylate metabolism
- Glycolate + O2 → Glyoxylate + Hydrogen peroxide in the cytosol. Glycolate oxidase (EC 1.1.3.15), encoded by WP_018156429.1 or WP_018156755.1 or (WP_018155047.1 and WP_018155048.1 and WP_018155049.1).
- Glyoxylate + H2O + NAD+ → 2 H+ + NADH + Oxalate in the cytosol. Glyoxylate oxidase, encoded by WP_018154972.1 or WP_018155242.1.

Glyoxylate Metabolism
- ATP + (R)-Glycerate → 3-Phospho-D-glycerate + ADP + H+ in the cytosol. Glycerate kinase (EC 2.7.1.31), encoded by WP_018156198.1 or WP_018157101.1 or WP_018157380.1.

Calvin cycle/Pentose phosphate pathway
- (R)-S-Lactoylglutathione ⇌ Reduced glutathione + Methylglyoxal in the cytosol. Glyoxalase I; Ni-dependent (EC 4.4.1.5), no gene assigned.

Glutathione metabolism
- 2 Reduced glutathione + Hydrogen peroxide → Oxidized glutathione + 2 H2O in the cytosol. Glutathione peridoxase (EC 1.11.1.9), encoded by WP_018157366.1.
- Reduced glutathione + H2O → Cys-Gly + L-Glutamate in the cytosol. Glutathione hydralase (periplasmic) (EC 3.4.19, 3.4.19.13), encoded by WP_018156583.1.

Terpenoid backbone biosynthesis
- Hydroxymethylglutaryl CoA → Acetoacetate + Acetyl-CoA in the cytosol. Hydroxymethylglutaryl-CoA lyase (EC 4.1.3.4), encoded by WP_018158139.1 or WP_083915528.1.

Channel-type facilitator
- Potassium [cytosol] + H+ [extracellular space] → H+ [cytosol] + Potassium [extracellular space]. Potassium transport out via proton antiport, encoded by WP_018158219.1 or WP_018158220.1 or WP_018158221.1 or WP_026181368.1.

Inositol phosphate metabolism
- D-Glucose 6-phosphate → 1D-myo-Inositol 1-phosphate in the cytosol. Myo Inositol 1 phosphate synthase (EC 5.5.1.4), encoded by WP_018157567.1.

1 2 Propanediol Catabolism
- CoA + NAD+ + Propanal ⇌ H+ + NADH + Propanoyl-CoA in the cytosol. Methylmalonate-semialdehyde dehydrogenase (propanol) (EC 1.2.1.87), encoded by WP_018156471.1.

Inositol Metabolism
- CoA + Malonate semialdehyde + NAD+ → Acetyl-CoA + CO2 + NADH in the cytosol. Methylmalonate-semialdehyde dehydrogenase (malonic semialdehyde) (EC 1.2.1.27), encoded by WP_018156471.1.

Mannitol Metabolism
- NAD+ + D-Mannitol → D-Fructose + H+ + NADH in the cytosol. Mannitol dehydrogenase (fructose) (EC 1.1.1.67), encoded by WP_018155163.1.
- NAD+ + D-Mannitol ⇌ H+ + D-Mannose + NADH in the cytosol. Mannitol dehydrogenase (EC 1.1.1.255), encoded by WP_018155163.1.

Sugar Metabolism
- Maltoheptaose → Maltooligosyltrehalose in the cytosol. MOTS, encoded by WP_018158043.1.
- H2O + Maltooligosyltrehalose → Maltopentaose + Trehalose in the cytosol. MOTH, encoded by WP_018158044.1.

Membrane bioenergetics
- H+ + NADH + Menaquinone 7 → NAD+ + Menaquinol 7 in the cytosol. NADH dehydrogenase  Menaquinone 7  no proton, encoded by WP_018156671.1.
- 2 H+ [cytosol] + Nitrate [cytosol] + Menaquinol 7 [cytosol] → H2O [cytosol] + Nitrite [cytosol] + 2 H+ [extracellular space] + Menaquinone 7 [cytosol]. Nitrate reductase, no gene assigned.

Nicotinate and nicotinamide metabolism
- H+ + Nicotinate + 5-Phospho-alpha-D-ribose 1-diphosphate → Nicotinate D-ribonucleotide + Diphosphate in the cytosol. NAPRTase (EC 2.4.2.11), encoded by WP_018155451.1.

Other
- H+ + Ammonia ⇌ Ammonium in the cytosol. Ammomnium proton dissociation, spontaneous (no gene).

Biomass and maintenance functions
- ATP + H2O → ADP + H+ + Phosphate in the cytosol. Nucleoside-triphosphatase (ATP) (EC 3.6.4.9), encoded by WP_018156121.1 or WP_018156665.1 or WP_018157944.1.
- ATP + H2O → ADP + H+ + Phosphate in the cytosol. ATP maintenance requirement (EC 3.6.1.15, 3.6.1.3, 3.6.1.5), spontaneous (no gene).

Gluconeogenesis
- H+ + Pyruvate + Lipoamide → CO2 + S-Acetyldihydrolipoamide in the cytosol. Pyruvate dehydrogenase (lipoamide) (EC 1.2.4.1), encoded by WP_026180920.1 or (WP_018157329.1 and WP_083915571.1).
- CoA + S-Acetyldihydrolipoamide ⇌ Acetyl-CoA + Dihydrolipoamide in the cytosol. Pyruvate dehydrogenase (dihydrolipoamide) reversible (EC 2.3.1.12), encoded by WP_018157798.1.

Respiration
- ATP + Diphosphate → ADP + Inorganic triphosphate in the cytosol. Polyphosphate kinase, encoded by WP_018155965.1 or WP_018158053.1.
- ATP + Phosphate → ADP + Diphosphate in the cytosol. Polyphosphate kinase, encoded by WP_018155965.1.

CoA Biosynthesis
- D-4'-Phosphopantothenate + ATP + L-Cysteine → N-((R)-4-Phosphopantothenoyl)-L-cysteine + AMP + H+ + Diphosphate in the cytosol. 4'-Phosphopantothenate:L-cysteine ligase (EC 6.3.2.5), encoded by WP_018155716.1.

Vitamin B6 metabolism
- O2 + Pyridoxine → Hydrogen peroxide + Pyridoxal in the cytosol. Pyridoxine oxidase (EC 1.4.3.5), encoded by WP_018156816.1 or WP_018158166.1.

Raffinose Metabolism
- H2O + Raffinose → D-Fructose + Melibiose in the cytosol. Raffinose hydrolyzing enzyme (EC 3.2.1.26), encoded by WP_083915582.1.

Alternate Carbon source
- H2O + Raffinose → D-Fructose + Melibiose in the periplasm. Raffinose hydrolase (EC 3.2.1.26), encoded by WP_083915582.1.

Pentose and glucuronate interconversions
- H+ [extracellular space] + Ribitol [extracellular space] → H+ [cytosol] + Ribitol [cytosol]. Ribitol transport in via proton symporter, encoded by WP_018157984.1.
- NAD+ + Ribitol ⇌ H+ + NADH + D-Ribulose in the cytosol. Ribitol dehydrogenase (EC 1.1.1.56), encoded by WP_018157027.1.

Cofactor Metabolism
- Isochorismate + Succinic semialdehyde → 2-Succinyl-6-hydroxy-2,4-cyclohexadiene-1-carboxylate + Pyruvate in the cytosol. SHCHCS, encoded by WP_018157020.1.
- Fe2+ + Sirohydrochlorin 2 → 2 H+ + Siroheme in the cytosol. SHCHF2, encoded by WP_018157752.1.

Glycogen and sucrose metabolism
- D-Fructose 6-phosphate + UDPglucose → H+ + Sucrose 6-phosphate + UDP in the cytosol. Sucrose phosphate synthase (EC 2.4.1.14), encoded by WP_018156636.1.

Oxidoreduction of electron transfer metabolites
- H+ + NADPH + Succinyl-CoA ⇌ CoA + NADP+ + Succinic semialdehyde in the cytosol. Succinyl-coA reductase (NADPH) (EC 1.2.1.76), encoded by WP_051080124.1.

SUC transport
- ATP [cytosol] + H2O [cytosol] + Sucrose [extracellular space] → ADP [cytosol] + H+ [cytosol] + Phosphate [cytosol] + Sucrose [cytosol]. Sucrose transport in via ABC transport, no gene assigned.

Lipopolysaccharide biosynthesis
- DTDP-L-rhamnose + NADP+ ⇌ DTDP-4-dehydro-6-deoxy-L-mannose + H+ + NADPH in the cytosol. DTDP-4-dehydrorhamnose reductase (EC 1.1.1.133), encoded by WP_026180984.1.

Cofactor and Prosthetic Group Metabolism
- Hydrogen peroxide + Reduced thioredoxin → 2 H2O + Oxidized thioredoxin in the cytosol. Hydrogen peroxide reductase (thioredoxin) (EC 1.11.1.16), encoded by (WP_018156483.1 and WP_018157553.1) or (WP_018156483.1 and WP_018157703.1).

Nucleotide interconversion
- DUMP + Reduced FMN + 5,10-Methylenetetrahydrofolate → DTMP + FMN + 5,6,7,8-Tetrahydrofolate in the cytosol. TMDSf (EC 2.1.1.45), no gene assigned.

Thiamine metabolism
- H2O + Thiamin → 4-Amino-5-hydroxymethyl-2-methylpyrimidine + 4-Methyl-5-(2-hydroxyethyl)-thiazole + H+ in the cytosol. Thiaminase (EC 3.5.99.2), encoded by WP_018155980.1 or WP_018155981.1.

Tryptophan metabolism
- 2-Oxoglutarate + L-Tryptophan ⇌ L-Glutamate + Indolepyruvate in the cytosol. Tryptophan transaminase (EC 2.6.1.27), encoded by WP_018155436.1 or WP_018155995.1 or WP_018158114.1.